One subsystem of EMBL GEMs Mycobacterium koreense KCTC 19819, a genome-scale metabolic model of Mycobacterium koreense KCTC 19819: 19 reactions and 51 genes.
The model file names no subsystems; reactions are grouped by the subsystem or pathway that their identifiers have in BiGG, VMH, KEGG or MetaCyc, so a group may be only a fragment of its pathway.

1. Cytochrome oxidase bd (ubiquinol-8: 2 protons)
   2 H+ [cytosol] + 0.5 O2 [cytosol] + Ubiquinol-8 [cytosol] → H2O [cytosol] + Ubiquinone-8 [cytosol] + 2 H+ [extracellular space]
   Genes: WP_069392313.1 and WP_085301792.1 and WP_085301794.1 and WP_085301796.1

2. Glucose dehydrogenase (ubiquinone-8 as acceptor) (periplasm)
   Ubiquinone-8 [cytosol] + D-Glucose [periplasm] + H2O [periplasm] → Ubiquinol-8 [cytosol] + D-Gluconate [periplasm] + H+ [periplasm]
   Genes: WP_069393507.1

3. L-Lactate dehydrogenase (ubiquinone), EC 1.1.2.3
   L-Lactate + Ubiquinone-8 → Pyruvate + Ubiquinol-8  (cytosol)
   Genes: WP_069392678.1 or WP_085302416.1

4. Pyruvate oxidase
   H2O + Pyruvate + Ubiquinone-8 → Acetate + CO2 + Ubiquinol-8  (cytosol)
   Genes: WP_085303348.1 or WP_085304119.1

5. NADH2r
   H+ + NADH + Ubiquinone → NAD+ + Ubiquinol  (cytosol)
   Genes: WP_069391289.1 and WP_069393716.1 and WP_069393718.1 and WP_069393720.1 and WP_069393722.1 and WP_069393723.1 and WP_069393725.1 and WP_069393726.1 and WP_069393742.1 and WP_084229050.1 and WP_085303821.1 and WP_085303823.1 and WP_085303825.1 and WP_085303827.1

6. NADH dehydrogenase (ubiquinone-8 )
   H+ + NADH + Ubiquinone-8 → NAD+ + Ubiquinol-8  (cytosol)
   Genes: WP_085302121.1 or WP_085302400.1 or (WP_069391289.1 and WP_069393716.1 and WP_069393718.1 and WP_069393720.1 and WP_069393722.1 and WP_069393723.1 and WP_069393725.1 and WP_069393726.1 and WP_069393742.1 and WP_084229050.1 and WP_085303821.1 and WP_085303823.1 and WP_085303825.1 and WP_085303827.1)

7. NADH dehydrogenase (demethylmenaquinone-8 & 0 protons)
   2-Demethylmenaquinone 8 + H+ + NADH → 2-Demethylmenaquinol 8 + NAD+  (cytosol)
   Genes: WP_085302121.1 or (WP_069391289.1 and WP_069393716.1 and WP_069393718.1 and WP_069393720.1 and WP_069393722.1 and WP_069393723.1 and WP_069393725.1 and WP_069393726.1 and WP_069393742.1 and WP_084229050.1 and WP_085303821.1 and WP_085303823.1 and WP_085303825.1 and WP_085303827.1)

8. NADPH Quinone Reductase (Ubiquinone-8)
   H+ + NADPH + Ubiquinone-8 → NADP+ + Ubiquinol-8  (cytosol)
   Genes: WP_085301860.1

9. NAD transhydrogenase, EC 1.6.1.3
   NAD+ + NADPH → NADH + NADP+  (cytosol)
   Genes: WP_085303683.1 or (WP_069393257.1 and WP_069393258.1 and WP_085304018.1)

10. Nitrate reductase (Ubiquinol-8)
   2 H+ [cytosol] + Nitrate [cytosol] + Ubiquinol-8 [cytosol] → H2O [cytosol] + Nitrite [cytosol] + Ubiquinone-8 [cytosol] + 2 H+ [extracellular space]
   Genes: WP_069393656.1 and WP_069393657.1 and WP_069393658.1 and WP_069393677.1

11. Nitrite Reductase (NADH), EC 1.7.1.4
   5 H+ + 3 NADH + Nitrite → 2 H2O + 3 NAD+ + Ammonium  (cytosol)
   Genes: WP_069391581.1 and WP_085303192.1 and WP_085303193.1

12. QRr
   H+ + NADPH + Ubiquinone → NADP+ + Ubiquinol  (cytosol)
   Genes: WP_085303911.1

13. Thioredoxin reductase (NADPH), EC 1.8.1.9
   H+ + NADPH + Oxidized thioredoxin → NADP+ + Reduced thioredoxin  (cytosol)
   Genes: WP_085301731.1 or WP_085304139.1 or WP_085304195.1 or WP_085305275.1 or WP_085305748.1

14. CYO1a
   2 H+ [cytosol] + 2 Ferricytochrome c [cytosol] + Ubiquinol [cytosol] → 2 H+ [extracellular space] + 2 Ferrocytochrome c C42H53FeN8O6S2 [cytosol] + Ubiquinone [cytosol]
   Genes: WP_069393533.1 and WP_069393534.1 and WP_084229025.1

15. CYO1b
   0.5 O2 + 2 Ferrocytochrome c C42H53FeN8O6S2 → H2O + 2 Ferricytochrome c  (cytosol)
   Genes: WP_069391981.1 and WP_069392188.1 and WP_085305303.1 and WP_085305616.1

16. L-Lactate dehydrogenase (menaquinone), EC 1.1.2.3
   L-Lactate + Menaquinone 8 → Menaquinol 8 + Pyruvate  (cytosol)
   Genes: WP_069392678.1 or WP_085302416.1

17. Nitrate reductase (Menaquinol-8)
   2 H+ [cytosol] + Menaquinol 8 [cytosol] + Nitrate [cytosol] → H2O [cytosol] + Menaquinone 8 [cytosol] + Nitrite [cytosol] + 2 H+ [extracellular space]
   Genes: WP_069393656.1 and WP_069393657.1 and WP_069393658.1 and WP_069393677.1

18. NADH dehydrogenase (menaquinone-8 & 0 protons)
   H+ + Menaquinone 8 + NADH → Menaquinol 8 + NAD+  (cytosol)
   Genes: WP_085302121.1 or WP_085303284.1 or (WP_069391289.1 and WP_069393716.1 and WP_069393718.1 and WP_069393720.1 and WP_069393722.1 and WP_069393723.1 and WP_069393725.1 and WP_069393726.1 and WP_069393742.1 and WP_084229050.1 and WP_085303821.1 and WP_085303823.1 and WP_085303825.1 and WP_085303827.1)

19. NADPH Quinone Reductase (Menaquinone-8)
   H+ + Menaquinone 8 + NADPH → Menaquinol 8 + NADP+  (cytosol)
   Genes: WP_085303284.1

Subsystem: Oxidative Phosphorylation